L-arabinose degradation via L-ribulose in Bifidobacterium erythrocebi

Class: Carbohydrate degradation. Proteins placed by automatic annotation (unreviewed entries).

Sub-pathway: D-xylulose 5-phosphate from L-arabinose (bacterial route)
Step 1 of 3: L-arabinose isomerase (EC 5.3.1.4). Genes: araA (G1C98_0202, A0A7Y0ES87)
  beta-L-arabinopyranose = L-ribulose [RHEA:14821]
